# Chlorocyclohexane and chlorobenzene degradation - Streptomyces griseus
KEGG pathway sgr00361
Organism: Streptomyces griseus (Prokaryotes > Bacteria > Actinomycetota > Streptomyces)
Genes are placed on KEGG's reference pathway by orthology. The organism may not use every step.
Class: Metabolism > Xenobiotics biodegradation and metabolism

Reactions:
- Chloroacetic acid => Glycolate. Chloroacetic acid + H2O <=> Glycolate + Hydrochloric acid (R05287, EC 3.8.1.2, 3.8.1.3). Catalysed by 2-haloacid dehalogenase: SGR_2516; haloacetate dehalogenase: SGR_6681.
